A KEGG organism pathway
Organism: Paraburkholderia pallida (Prokaryotes > Bacteria > Betaproteobacteria > Paraburkholderia)
Derived from the reference map by orthology, which does not show that the pathway is active here.

Reactions
- alpha-Aminopropiononitrile => Alanine. alpha-Aminopropiononitrile + 2 H2O <=> Alanine + Ammonia (R03542, EC 3.5.5.1). Catalysed by nitrilase: E1956_20770.
- gamma-Amino-gamma-cyanobutanoate => Glutamate. gamma-Amino-gamma-cyanobutanoate + 2 H2O <=> Glutamate + Ammonia (R01887, EC 3.5.5.1). Catalysed by nitrilase: E1956_20770.
- L-Asparagine => L-Aspartate. L-Asparagine + H2O <=> L-Aspartate + Ammonia (R00485, EC 3.5.1.1). Catalysed by L-asparaginase: E1956_09750, E1956_10570; L-asparaginase / beta-aspartyl-peptidase: E1956_32115.
- 3-Cyano-L-alanine => gamma-Glutamyl-beta-cyanoalanine. 3-Cyano-L-alanine + L-Glutamate <=> gamma-Glutamyl-beta-cyanoalanine + H2O (R03970, EC 2.3.2.2). Catalysed by gamma-glutamyltranspeptidase / glutathione hydrolase: E1956_21085, ggt (E1956_21285), E1956_21780.
- 3-Aminopropiononitrile => gamma-Glutamyl-beta-aminopropiononitrile. 3-Aminopropiononitrile + L-Glutamate <=> gamma-Glutamyl-beta-aminopropiononitrile + H2O (R03971, EC 2.3.2.2). Catalysed by gamma-glutamyltranspeptidase / glutathione hydrolase: E1956_21085, ggt, E1956_21780.
- Dhurrin => (S)-4-Hydroxymandelonitrile. Dhurrin + H2O <=> (S)-4-Hydroxymandelonitrile + beta-D-Glucose (R10035, EC 3.2.1.21). Catalysed by beta-glucosidase: E1956_10780.
- Glycine <=> L-Serine. 5,10-Methylenetetrahydrofolate + Glycine + H2O <=> Tetrahydrofolate + L-Serine (R00945, EC 2.1.2.1). Catalysed by glycine hydroxymethyltransferase: E1956_19005, E1956_20540, E1956_31545, E1956_06190.
- Prunasin => Mandelonitrile. Prunasin + H2O <=> Mandelonitrile + D-Glucose (R02558, EC 3.2.1.21). Catalysed by beta-glucosidase: E1956_10780.
- Amygdalin => Prunasin. Prunasin + D-Glucose <=> Amygdalin + H2O (R02985, EC 3.2.1.21). Catalysed by beta-glucosidase: E1956_10780.
- Lotaustralin => (2R)-2-Hydroxy-2-methylbutanenitrile. Lotaustralin + H2O <=> (2R)-2-Hydroxy-2-methylbutanenitrile + beta-D-Glucose (R10039, EC 3.2.1.21). Catalysed by beta-glucosidase: E1956_10780.
- Linamarin => Acetone cyanohydrin. Linamarin + H2O <=> Acetone cyanohydrin + beta-D-Glucose (R10040, EC 3.2.1.21). Catalysed by beta-glucosidase: E1956_10780.

This pathway is Cyanoamino acid metabolism - Paraburkholderia pallida.
KEGG pathway ppai00460
Class: Metabolism > Metabolism of other amino acids
